One subsystem of 9913 (GEMsforTrophicLevels), a genome-scale metabolic model of Bos taurus: 38 reactions and 31 genes.

reaction | equation | compartment | EC | gene rule | PMID
HMR_3986 | 2 chitin-component + H2O → chitobiose | extracellular | - | CHIA | 17267599
HMR_3988 | chitobiose + H2O → 2 N-acetylglucosamine | lysosome | 3.2.1.52 | HEXA or HEXB or HEXD or LOC786974 | 10481922, 2423070, 6219664, 758959
UDP-D-Glucuronate Carboxy-Lyase (UDP-D-Xylose-Forming) | H+ + UDP-glucuronate → CO2 + UDP-xylose | endoplasmic reticulum | 4.1.1.35 | UXS1 | 11877387
HMR_4494 | ATP + glucosamine → ADP + glucosamine-6-phosphate + H+ | cytosol | 2.7.1.1 | HK1 or HK2 or HK3 or GCK or HKDC1 | 16906315, 7061426, 7150652, 8717435
HMR_4299 | glucosamine-6-phosphate + H2O → fructose-6-phosphate + H+ + NH3 | cytosol | 3.5.99.6 | GNPDA2 or GNPDA1 | 10481053, 12965206, 14484386, 7577655
HMR_4300 | fructose-6-phosphate + glutamine → glucosamine-6-phosphate + glutamate | cytosol | 2.6.1.16 | GFPT2 or GFPT1 | 10806197, 1247594
HMR_4628 | acetyl-CoA + glucosamine-6-phosphate → CoA + H+ + N-acetylglucosamine-6-phosphate | cytosol | 2.3.1.4 | GNPNAT1 | 10777580, 13428743, 2390284
HMR_4629 | H2O + N-acetylglucosamine-6-phosphate → acetate + glucosamine-6-phosphate | cytosol | 3.5.1.25 | AMDHD2 | -
HMR_4631 | N-acetylglucosamine-6-phosphate → N-acetylglucosamine-1-phosphate | cytosol | 5.4.2.3 | PGM3 | 11004509, 1149741
HMR_4158 | H+ + N-acetylglucosamine-1-phosphate + UTP → PPi + UDP-N-acetylglucosamine | cytosol | 2.7.7.23 | UAP1 or UAP1L1 | 6303311
HMR_4159 | UDP-N-acetyl-D-galactosamine ⇌ UDP-N-acetylglucosamine | cytosol | 5.1.3.7 | GALE | 11841944, 2820646, 656081
HMR_4526 | H2O + UDP-N-acetylglucosamine → H+ + N-acetyl-D-mannosamine + UDP | cytosol | 5.1.3.14 | GNE | 10431835, 15748884, 3740419, 4337336, 5063602, 5417402, 9305887, 9305888
HMR_4527 | N-acetyl-D-mannosamine ⇌ N-acetylglucosamine | cytosol | 5.1.3.8 | RENBP | 10502668, 11098137, 3977862, 3995085, 6303311, 9990133
HMR_4524 | ATP + N-acetylglucosamine → ADP + H+ + N-acetylglucosamine-6-phosphate | cytosol | 2.7.1.59 | NAGK | 10824116, 9523722
HMR_4528 | ATP + N-acetyl-D-mannosamine → ADP + H+ + N-acetylmannosamine-6-phosphate | cytosol | 2.7.1.60 | GNE | 10431835, 6303311
HMR_4529 | H2O + N-acetylmannosamine-6-phosphate + PEP → N-acetylneuraminate-9-phosphate + Pi | cytosol | 2.5.1.56, 2.5.1.57 | NANS | 10749855, 11886839, 3977862, 6093772
HMR_4530 | H2O + N-acetylneuraminate-9-phosphate → N-acetylneuraminate + Pi | cytosol | 3.1.3.29 | NANP | 16237198, 6093772, 6651781
HMR_4531 | H+ + N-acetylneuraminate + NADH + O2 → H2O + NAD+ + neungc | cytosol | 1.14.18.2 | - | 11522391, 12192086
HMR_4532 | CMP-neuNGc + PPi ⇌ CTP + neungc | cytosol | 2.7.7.43 | CMAS | 1577759, 422125, 4288894, 4803836, 9689047
HMR_8377 | CTP + N-acetylneuraminate → CMP-N-acetylneuraminate + PPi | cytosol | 2.7.7.43 | CMAS | -
HMR_8373 | N-acetyl-D-mannosamine + pyruvate ⇌ N-acetylneuraminate | cytosol | - | NPL | -
HMR_4525 | H2O + UDP-N-acetylglucosamine → H+ + N-acetyl-D-mannosamine + UDP | endoplasmic reticulum | 5.1.3.14 | GNE | 10431835, 15748884, 3740419, 4337336, 5063602, 5417402, 9305887, 9305888
HMR_4533 | CMP-neuNGc + H2O + NAD+ → CMP-N-acetylneuraminate + H+ + NADH + O2 | cytosol | 1.14.18.2 | - | 11211935, 2249689, 8112313
HMR_4534 | CMP-neuNGc + H2O + NADP+ → CMP-N-acetylneuraminate + H+ + NADPH + O2 | cytosol | 1.14.18.2 | - | 10052592, 1964451, 2249689
HMR_4536 | CMP-N-acetylneuraminate + PPi ⇌ CTP + N-acetylneuraminate | nucleus | 2.7.7.43 | CMAS | 6084482, 9689047
HMR_7696 | dTTP + glucose-1-phosphate + H+ → dTDP-glucose + PPi | cytosol | - | - | -
HMR_7697 | dTDP-glucose → 4,6-dideoxy-4-oxo-dTDP-D-glucose + H2O | cytosol | 4.2.1.46 | TGDS | -
HMR_8674 | 4,6-dideoxy-4-oxo-dTDP-D-glucose → dTDP-4-dehydro-6-deoxy-L-mannose | cytosol | - | - | -
HMR_8675 | dTDP-4-dehydro-6-deoxy-L-mannose + H+ + NADPH → dTDP-6-deoxy-L-mannose + NADP+ | cytosol | - | - | -
HMR_7698 | dTDP-galactose ⇌ dTDP-glucose | cytosol | 5.1.3.2 | GALE | -
HMR_8366 | ATP + N-acetylgalactosamine → ADP + H+ + N-acetylgalactosamine-1-phosphate | cytosol | - | - | -
HMR_8368 | H+ + N-acetylgalactosamine-1-phosphate + UTP → PPi + UDP-N-acetyl-D-galactosamine | cytosol | - | - | -
HMR_8367 | ITP + N-acetylgalactosamine → H+ + IDP + N-acetylgalactosamine-1-phosphate | cytosol | - | - | -
HMR_8371 | H2O + mannose-6-phosphate + PEP → 3-deoxy-D-glycero-D-galacto-2-nonulosonic acid-9-phosphate + Pi | cytosol | - | NANS | -
HMR_8372 | 3-deoxy-D-glycero-D-galacto-2-nonulosonic acid-9-phosphate + H2O → 3-deoxy-D-glycero-D-galacto-2-nonulosonic acid + Pi | cytosol | - | - | -
HMR_8375 | chitin-component + H2O → N-acetylglucosamine | cytosol | 3.2.1.14 | CHIA or MANSC1 or CHI3L1 | -
HMR_8376 | chitin-component + H2O → N-acetylglucosamine | extracellular | 3.2.1.14 | CHIA | -
HMR_8672 | H+ + UDP-glucuronate → CO2 + UDP-xylose | Golgi apparatus | 4.1.1.35 | UXS1 | -

Subsystem: Amino sugar and nucleotide sugar metabolism